CTP biosynthesis via salvage pathway in Aggregatibacter segnis ATCC 33393

Class: Pyrimidine metabolism. Proteins placed by automatic annotation (unreviewed entries).

Sub-pathway: CTP from cytidine
Step 1 of 3: uridine/cytidine kinase (EC 2.7.1.48). Genes: udk (HMPREF9064_1336, E6KYV4)
  cytidine + ATP = CMP + ADP + H(+) [RHEA:24674]
  uridine + ATP = UMP + ADP + H(+) [RHEA:16825]
